Organism: Oryza alta
Source: MapMan bin assignment (PLAZA 5.0)

Genes assigned to this bin (4):
GWHGAZTO004952 GWHGAZTO017276 GWHGAZTO057284 GWHGAZTO068997

MapMan bin: RNA processing > organelle machinery > ribonuclease activities > endoribonuclease (YbeY)
Identifier: 16.11.1.9
Parent bin: RNA processing > organelle machinery > ribonuclease activities
